Organism: Citrus clementina
Source: MapMan bin assignment (PLAZA 5.0)

Genes assigned to this bin (2):
- LOC18047218 (transketolase, chloroplastic)
- Ciclev10033603m.g

MapMan bin: Photosynthesis > calvin cycle > transketolase
Identifier: 1.2.7
Parent bin: Photosynthesis > calvin cycle
